Organism: Microlunatus kandeliicorticis. Proteins placed by automatic annotation (unreviewed entries).

Sub-pathway: L-histidine from 5-phospho-alpha-D-ribose 1-diphosphate
Step 1 of 9: ATP phosphoribosyltransferase (EC 2.4.2.17). Genes: hisG (FHX74_002932, A0A7W3IU73)
  1-(5-phospho-beta-D-ribosyl)-ATP + diphosphate = 5-phospho-alpha-D-ribose 1-diphosphate + ATP [RHEA:18473]
Step 2 of 9: phosphoribosyl-ATP diphosphatase (EC 3.6.1.31). Genes: hisE (FHX74_002933, A0A7W3IUA3)
  1-(5-phospho-beta-D-ribosyl)-ATP + H2O = 1-(5-phospho-beta-D-ribosyl)-5'-AMP + diphosphate + H(+) [RHEA:22828]
Step 3 of 9: phosphoribosyl-AMP cyclohydrolase (EC 3.5.4.19); phosphoribosyl-ATP diphosphatase (EC 3.6.1.31). Genes: hisI (FHX74_002829, A0A7W3ITZ5)
  1-(5-phospho-beta-D-ribosyl)-5'-AMP + H2O = 1-(5-phospho-beta-D-ribosyl)-5-[(5-phospho-beta-D-ribosylamino)methylideneamino]imidazole-4-carboxamide [RHEA:20049]
  1-(5-phospho-beta-D-ribosyl)-ATP + H2O = 1-(5-phospho-beta-D-ribosyl)-5'-AMP + diphosphate + H(+) [RHEA:22828]
Step 4 of 9: 1-(5-phosphoribosyl)-5-[(5-phosphoribosylamino)methylideneamino]imidazole-4-carboxamide isomerase (EC 5.3.1.16). Genes: hisA (FHX74_002786, A0A7W3ITU8)
  1-(5-phospho-beta-D-ribosyl)-5-[(5-phospho-beta-D-ribosylamino)methylideneamino]imidazole-4-carboxamide = 5-[(5-phospho-1-deoxy-D-ribulos-1-ylimino)methylamino]-1-(5-phospho-beta-D-ribosyl)imidazole-4-carboxamide [RHEA:15469]
Step 5 of 9: imidazole glycerol-phosphate synthase (EC 4.3.2.10). Genes: hisF (FHX74_002870, A0A7W3IU17)
  5-[(5-phospho-1-deoxy-D-ribulos-1-ylimino)methylamino]-1-(5-phospho-beta-D-ribosyl)imidazole-4-carboxamide + L-glutamine = D-erythro-1-(imidazol-4-yl)glycerol 3-phosphate + 5-amino-1-(5-phospho-beta-D-ribosyl)imidazole-4-carboxamide + L-glutamate + H(+) [RHEA:24793]
Step 5 of 9: imidazole glycerol-phosphate synthase (EC 4.3.2.10); glutaminase (EC 3.5.1.2). Genes: hisH (FHX74_002792, A0A7W3P6N6)
  5-[(5-phospho-1-deoxy-D-ribulos-1-ylimino)methylamino]-1-(5-phospho-beta-D-ribosyl)imidazole-4-carboxamide + L-glutamine = D-erythro-1-(imidazol-4-yl)glycerol 3-phosphate + 5-amino-1-(5-phospho-beta-D-ribosyl)imidazole-4-carboxamide + L-glutamate + H(+) [RHEA:24793]
  L-glutamine + H2O = L-glutamate + NH4(+) [RHEA:15889]
Step 6 of 9: imidazoleglycerol-phosphate dehydratase (EC 4.2.1.19). Genes: hisB (FHX74_002793, A0A7W3P6Q3)
  D-erythro-1-(imidazol-4-yl)glycerol 3-phosphate = 3-(imidazol-4-yl)-2-oxopropyl phosphate + H2O [RHEA:11040]
Step 7 of 9: histidinol-phosphate transaminase (EC 2.6.1.9). Genes: hisC (FHX74_002794, A0A7W3P6L1)
  L-histidinol phosphate + 2-oxoglutarate = 3-(imidazol-4-yl)-2-oxopropyl phosphate + L-glutamate [RHEA:23744]
Step 9 of 9: histidinol dehydrogenase (EC 1.1.1.23). Genes: hisD (FHX74_002795, A0A7W3ITW9)
  L-histidinol + 2 NAD(+) + H2O = L-histidine + 2 NADH + 3 H(+) [RHEA:20641]

Pathway: L-histidine biosynthesis (amino-acid biosynthesis) in Microlunatus kandeliicorticis.
